Organism: Spirodela polyrhiza
Source: MapMan bin assignment (MapMan store resource 545)

Genes assigned to this bin (2):
- spipo0g0144900
- yp_004769668.1

MapMan bin: Protein biosynthesis > organelle machinery > plastidial ribosome biogenesis > small ribosomal subunit proteome > component uS19c
Identifier: 17.6.2.3.19
Parent bin: Protein biosynthesis > organelle machinery > plastidial ribosome biogenesis > small ribosomal subunit proteome
